One subsystem of AGORA2 Bifidobacterium thermacidophilum subsp thermacidophilum DSM 15837, a genome-scale metabolic model of Bifidobacterium thermacidophilum subsp thermacidophilum DSM 15837, version 2.01: 21 reactions and 10 genes.

- (R)-2,3-Dihydroxy-3-methylpentanoate + NADP+ <=> (R)-3-Hydroxy-3-methyl-2-oxopentanoate + H+ + NADPH in the cytosol. (R)-2,3-Dihydroxy-3-methylpentanoate:NADP+ oxidoreductase (EC 1.1.1.86), encoded by g.239981.CDS.1484 or g.239981.CDS.1484. MetaNetX MNXR83171.
- (S)-2-Aceto-2-hydroxybutanoate <=> (R)-3-Hydroxy-3-methyl-2-oxopentanoate in the cytosol. (S)-2-Aceto-2-hydroxybutanoate isomerase (EC 1.1.1.86, 5.4.99.3), encoded by g.239981.CDS.1484 or g.239981.CDS.1484. MetaNetX MNXR76597.
- (R)-2,3-Dihydroxy-3-methylbutanoate => 3-methyl-2-oxobutanoate + H2O in the cytosol. dihydroxy-acid dehydratase (2,3-dihydroxy-3-methylbutanoate) (EC 4.2.1.9), encoded by g.239981.CDS.1074. MetaNetX MNXR68691.
- 3-Carboxy-3-hydroxy-4-methylpentanoate + CoA + H+ <=> 3-methyl-2-oxobutanoate + Acetyl-CoA + H2O in the cytosol. 3-methyl-2-oxobutanoate synthase (EC 2.3.3.13, 4.1.3.12), encoded by g.239981.CDS.634. MetaNetX MNXR3135.
- 2-Oxoglutarate + L-valine <=> 3-methyl-2-oxobutanoate + L-glutamate in the cytosol. Valine Transaminase (EC 2.6.1.42, 2.6.1.6), encoded by g.239981.CDS.1196. KEGG R01214; MetaNetX MNXR96230.
- Pyruvate + L-valine <=> 3-methyl-2-oxobutanoate + L-alanine in the cytosol. Valine-pyruvate aminotransferase, reversible (EC 2.6.1.66), encoded by g.239981.CDS.987. MetaNetX MNXR5342.
- 2-Oxoglutarate + L-isoleucine <=> 3-methyl-2-oxopentanoate + L-glutamate in the cytosol. Isoleucine Transaminase (EC 2.6.1.42), encoded by g.239981.CDS.1196. Rhea 24804; KEGG R02199; MetaNetX MNXR96228.
- 3-methyl-2-oxopentanoate + CoA + NAD+ => 2-methylbutanoyl-CoA(4-) + CO2 + NADH in the cytosol. 2-oxoisovalerate dehydrogenase (acylating; 3-methyl-2-oxopentanoate) (EC 1.2.1.25), no gene assigned. MetaNetX MNXR79602.
- 2-Oxoglutarate + L-leucine <=> 4-methyl-2-oxopentanoate + L-glutamate in the cytosol. Leucine Transaminase (EC 2.6.1.42, 2.6.1.6, 2.6.1.67), encoded by g.239981.CDS.1196. Rhea 18324; KEGG R01090; MetaNetX MNXR96229.
- 4-methyl-2-oxopentanoate + CoA + NAD+ <=> CO2 + Isovaleryl-CoA + NADH in the cytosol. 2-oxoisovalerate dehydrogenase (acylating; 4-methyl-2-oxopentaoate) (EC 1.2.1.25), no gene assigned. MetaNetX MNXR3955.
- (R)-2,3-Dihydroxy-3-methylpentanoate => 3-methyl-2-oxopentanoate + H2O in the cytosol. Dihydroxy-acid dehydratase (2,3-dihydroxy-3-methylpentanoate) (EC 4.2.1.9), encoded by g.239981.CDS.1074. MetaNetX MNXR79704.
- 3-Carboxy-2-hydroxy-4-methylpentanoate + NAD+ <=> 3-Carboxy-4-methyl-2-oxopentanoate + H+ + NADH in the cytosol. 3-isopropylmalate dehydrogenase (EC 1.1.1.85), encoded by g.239981.CDS.1086 or g.239981.CDS.1086. MetaNetX MNXR3132.
- 3-Carboxy-4-methyl-2-oxopentanoate + H+ => 4-methyl-2-oxopentanoate + CO2 in the cytosol. 2-Oxo-4-methyl-3-carboxypentanoate decarboxylation (EC 1.1.1.85), encoded by g.239981.CDS.1086. MetaNetX MNXR3962.
- 3-Carboxy-2-hydroxy-4-methylpentanoate <=> 2-Isopropylmaleate + H2O in the cytosol. 3-isopropylmalate dehydratase (EC 4.2.1.33), encoded by g.239981.CDS.1815 or g.239981.CDS.1754 or (g.239981.CDS.1815 and g.239981.CDS.1754). MetaNetX MNXR3134.
- 2-Isopropylmaleate + H2O <=> 3-Carboxy-3-hydroxy-4-methylpentanoate in the cytosol. 2-isopropylmalate hydratase (EC 4.2.1.33), encoded by g.239981.CDS.1815 or g.239981.CDS.1754 or (g.239981.CDS.1815 and g.239981.CDS.1754). MetaNetX MNXR3133.
- (R)-2,3-Dihydroxy-3-methylbutanoate + NADP+ <=> (S)-2-Acetolactate + H+ + NADPH in the cytosol. ketol-acid reductoisomerase (2,3-dihydroxy-3-methylbutanoate) (EC 1.1.1.86), encoded by g.239981.CDS.1484 or g.239981.CDS.1484. MetaNetX MNXR69294.
- (S)-2-Acetolactate + Thiamine diphosphate <=> Hydroxy ethyl Thiamin diphosphate + Pyruvate in the cytosol. 2-Acetolactate pyruvate-lyase (carboxylating) (EC 2.2.1.6), encoded by g.239981.CDS.1429 and g.239981.CDS.1510. MetaNetX MNXR70454.
- 2-Oxobutanoate + Hydroxy ethyl Thiamin diphosphate <=> (S)-2-Aceto-2-hydroxybutanoate + Thiamine diphosphate in the cytosol. (S)-2-Aceto-2-hydroxybutanoate pyruvate-lyase (carboxylating) (EC 2.2.1.6), encoded by g.239981.CDS.1429 and g.239981.CDS.1510. MetaNetX MNXR79679.
- H+ + Pyruvate + Thiamine diphosphate => CO2 + Hydroxy ethyl Thiamin diphosphate in the cytosol. pyruvatethiamin diphosphate acetaldehydetransferase (EC 2.2.1.6), encoded by g.239981.CDS.1429 and g.239981.CDS.1510. MetaNetX MNXR73600.
- (S)-2-Acetolactate <=> 2-Oxo-3-hydroxyisovalerate in the cytosol. (S)-2-Acetolactate isomerase (EC 5.4.99.3, 1.1.1.86), encoded by g.239981.CDS.1484. MetaNetX MNXR74397.
- (R)-2,3-Dihydroxy-3-methylbutanoate + NADP+ <=> 2-Oxo-3-hydroxyisovalerate + H+ + NADPH in the cytosol. ketol-acid reductoisomerase (2,3-dihydroxy-3-methylbutanoate) (EC 1.1.1.86), encoded by g.239981.CDS.1484 or g.239981.CDS.1484. MetaNetX MNXR74267.

Genes: g.239981.CDS.1484, g.239981.CDS.634, g.239981.CDS.1429, g.239981.CDS.1510, g.239981.CDS.1074, g.239981.CDS.1196, g.239981.CDS.1086, g.239981.CDS.1815, g.239981.CDS.1754, g.239981.CDS.987

Subsystem: Valine, leucine, and isoleucine metabolism